One carbon pool by folate - Aquaspirillum sp. LM1
KEGG pathway aql00670
Organism: Aquaspirillum sp. LM1 (Prokaryotes > Bacteria > Betaproteobacteria > Aquaspirillum)
Projected from a reference pathway through KEGG orthologs, so not all of it need apply to this organism.
Only part of this genome's gene assignments is listed here.
Class: Metabolism > Metabolism of cofactors and vitamins

C1-unit interconversion, prokaryotes (module M00140, partly present)
Step 1: Tetrahydrofolate <=> 5,10-Methylenetetrahydrofolate. 5,10-Methylenetetrahydrofolate + Glycine + H2O <=> Tetrahydrofolate + L-Serine (R00945, EC 2.1.2.1). Catalysed by glycine hydroxymethyltransferase: glyA (BXU06_09435).
Step 2: 5,10-Methylenetetrahydrofolate <=> 5,10-Methenyltetrahydrofolate. 5,10-Methylenetetrahydrofolate + NADP+ <=> 5,10-Methenyltetrahydrofolate + NADPH (R01220, EC 1.5.1.5). Catalysed by methylenetetrahydrofolate dehydrogenase (NADP+) / methenyltetrahydrofolate cyclohydrolase: BXU06_10405.
Step 3: 5,10-Methenyltetrahydrofolate <=> 10-Formyltetrahydrofolate. 5,10-Methenyltetrahydrofolate + H2O <=> 10-Formyltetrahydrofolate + H+ (R01655, EC 3.5.4.9). Catalysed by methylenetetrahydrofolate dehydrogenase (NADP+) / methenyltetrahydrofolate cyclohydrolase: BXU06_10405.
Step 4: 10-Formyltetrahydrofolate <=> Tetrahydrofolate. Reaction R00943.

Methionine degradation (module M00035, partly present)
Step 1: L-Methionine => S-Adenosyl-L-methionine. Orthophosphate + Diphosphate + S-Adenosyl-L-methionine <=> ATP + L-Methionine + H2O (R00177, EC 2.5.1.6). Catalysed by S-adenosylmethionine synthetase: BXU06_12210.
Step 2: S-Adenosyl-L-methionine => S-Adenosyl-L-homocysteine. S-Adenosyl-L-methionine + DNA cytosine <=> S-Adenosyl-L-homocysteine + 5-Methylcytosine in DNA (R04858, EC 2.1.1.37). Catalysed by DNA (cytosine-5)-methyltransferase 1: BXU06_03910, BXU06_10360, BXU06_12545.
Step 3: S-Adenosyl-L-homocysteine => L-Homocysteine. S-Adenosyl-L-homocysteine + H2O <=> Adenosine + L-Homocysteine (R00192, EC 3.13.2.1). Catalysed by adenosylhomocysteinase: BXU06_12205.
Step 4: L-Serine + L-Homocysteine => L-Cystathionine. Reaction R01290.

Further reactions
  5-Methyltetrahydrofolate <=> Tetrahydrofolate. 5-Methyltetrahydrofolate + L-Homocysteine <=> Tetrahydrofolate + L-Methionine (R00946, EC 2.1.1.13). Catalysed by 5-methyltetrahydrofolate--homocysteine methyltransferase: BXU06_15120.
  Tetrahydrofolate <=> 5,10-Methylenetetrahydrofolate. [Protein]-S8-aminomethyldihydrolipoyllysine + Tetrahydrofolate <=> Dihydrolipoylprotein + 5,10-Methylenetetrahydrofolate + Ammonia (R04125, EC 2.1.2.10). Catalysed by glycine cleavage system T protein (aminomethyltransferase): BXU06_03955.
  5,10-Methylenetetrahydrofolate <=> Dihydrofolate. dUMP + 5,10-Methylenetetrahydrofolate <=> Dihydrofolate + dTMP (R02101, EC 2.1.1.45). Catalysed by thymidylate synthase: BXU06_08120.
  Dihydrofolate <=> Tetrahydrofolate. Tetrahydrofolate + NAD+ <=> Dihydrofolate + NADH + H+ (R00936, EC 1.5.1.3). Catalysed by dihydrofolate reductase: BXU06_08125.
  Dihydrofolate <=> Tetrahydrofolate. Tetrahydrofolate + NADP+ <=> Dihydrofolate + NADPH + H+ (R00939, EC 1.5.1.3). Catalysed by dihydrofolate reductase: BXU06_08125.
  5,10-Methylenetetrahydrofolate => 5-Methyltetrahydrofolate. 5-Methyltetrahydrofolate + NAD+ <=> 5,10-Methylenetetrahydrofolate + NADH + H+ (R07168, EC 1.5.1.54). Catalysed by methylenetetrahydrofolate reductase (NADH): BXU06_12200.
  5,10-Methenyltetrahydrofolate => Folinic acid. Folinic acid <=> 5,10-Methenyltetrahydrofolate + H2O (R02300, EC 2.1.2.10). Catalysed by glycine cleavage system T protein (aminomethyltransferase): BXU06_03955.
  Folinic acid => 5,10-Methenyltetrahydrofolate. ATP + Folinic acid + H+ <=> ADP + Orthophosphate + 5,10-Methenyltetrahydrofolate (R02301, EC 6.3.3.2). Catalysed by 5-formyltetrahydrofolate cyclo-ligase: BXU06_11755.
  5,10-Methenyltetrahydrofolate => Tetrahydrofolate. 5'-Phosphoribosylglycinamide + 5,10-Methenyltetrahydrofolate + H2O <=> 5'-Phosphoribosyl-N-formylglycinamide + Tetrahydrofolate (R04326, EC 2.1.2.2). Catalysed by phosphoribosylglycinamide formyltransferase 1: BXU06_06745.
  10-Formyltetrahydrofolate => Tetrahydrofolate. 10-Formyltetrahydrofolate + H2O <=> Formate + Tetrahydrofolate (R00944, EC 3.5.1.10). Catalysed by formyltetrahydrofolate deformylase: BXU06_01840, BXU06_10400.
  10-Formyltetrahydrofolate <=> Tetrahydrofolate. 10-Formyltetrahydrofolate + 5'-Phosphoribosylglycinamide <=> Tetrahydrofolate + 5'-Phosphoribosyl-N-formylglycinamide (R04325, EC 2.1.2.2). Catalysed by phosphoribosylglycinamide formyltransferase 1: BXU06_06745.
  10-Formyltetrahydrofolate <=> Tetrahydrofolate. 10-Formyltetrahydrofolate + 1-(5'-Phosphoribosyl)-5-amino-4-imidazolecarboxamide <=> Tetrahydrofolate + 1-(5'-Phosphoribosyl)-5-formamido-4-imidazolecarboxamide (R04560, EC 2.1.2.3). Catalysed by phosphoribosylaminoimidazolecarboxamide formyltransferase / IMP cyclohydrolase: BXU06_14695.
  L-Homocysteine => L-Methionine. S-Methyl-L-methionine + L-Homocysteine <=> 2 L-Methionine (R11063, EC 2.1.1.10). Catalysed by homocysteine S-methyltransferase: BXU06_13975.
  Folate => Tetrahydrofolate. Tetrahydrofolate + 2 NAD+ <=> Folate + 2 NADH + 2 H+ (R00937, EC 1.5.1.3). Catalysed by dihydrofolate reductase: BXU06_08125.
  Folate => Tetrahydrofolate. Tetrahydrofolate + 2 NADP+ <=> Folate + 2 NADPH + 2 H+ (R00940, EC 1.5.1.3). Catalysed by dihydrofolate reductase: BXU06_08125.
  Folate <=> Dihydrofolate. Dihydrofolate + NAD+ <=> Folate + NADH + H+ (R02235, EC 1.5.1.3). Catalysed by dihydrofolate reductase: BXU06_08125.
  Folate <=> Dihydrofolate. Dihydrofolate + NADP+ <=> Folate + NADPH + H+ (R02236, EC 1.5.1.3). Catalysed by dihydrofolate reductase: BXU06_08125.

Other genes on the map
  BXU06_03945: glycine dehydrogenase (aminomethyl-transferring) [K00281; EC 1.4.4.2]
  BXU06_00235: dihydrolipoyl dehydrogenase [K00382; EC 1.8.1.4]
  BXU06_03505: dihydrolipoyl dehydrogenase [K00382; EC 1.8.1.4]

Modules complete in this genome
  Tetrahydrofolate biosynthesis, GTP => THF (M00126)
  Glycine cleavage system (M00621)
